A KEGG organism pathway
Organism: Halanaerobium praevalens (Prokaryotes > Bacteria > Clostridia > Halanaerobium)
Derived from the reference map by orthology, which does not show that the pathway is active here.

[Interactions and regulation (reference wiring, genes placed by orthology)]
  Hprae_0535 [cheA] activates Hprae_0229 [cheY]/Hprae_0539 [cheY], Hprae_1891 [cheB] and Hprae_1882 [cheV] by phosphorylation.
  Hprae_1891 [cheB] activates and inhibits Hprae_0054 [mcp] group (Hprae_0054 [mcp], Hprae_0119 [mcp], Hprae_0177 [mcp], Hprae_0231 [mcp], Hprae_0423 [mcp], Hprae_0515 [mcp], Hprae_0632 [mcp], Hprae_1181 [mcp], Hprae_1275 [mcp], Hprae_1312 [mcp], Hprae_1498 [mcp], Hprae_1542 [mcp], Hprae_1881 [mcp], Hprae_1901 [mcp], Hprae_1908 [mcp], Hprae_2031 [mcp]) by demethylation.
  Hprae_0054 [mcp] group activates the complex of Hprae_0536 [cheW] + Hprae_0535 [cheA].
  Hprae_0229 [cheY]/Hprae_0539 [cheY] acts indirectly on the complex of Hprae_0558 [fliN] + Hprae_0557 [fliM] + Hprae_0544 [fliG].
  Hprae_0229 [cheY]/Hprae_0539 [cheY] dissociates from Hprae_0537 [cheC].
  Hprae_0537 [cheC] binds Hprae_0538 [cheD].
  Hprae_0538 [cheD] activates Hprae_0054 [mcp] group.
  The complex of Hprae_0558 [fliN] + Hprae_0557 [fliM] + Hprae_0544 [fliG] acts indirectly on the complex of Hprae_0554 [motA] + Hprae_0555 [motB].
  Hprae_1892 [cheR] activates and inhibits Hprae_0054 [mcp] group by methylation.
  Hprae_0232 [cheX]/Hprae_1278 [cheX] inhibits Hprae_0229 [cheY]/Hprae_0539 [cheY] by dephosphorylation.
  Hprae_0558 [fliN] inhibits Hprae_0229 [cheY]/Hprae_0539 [cheY] by dephosphorylation.
  D-Ribose activates Hprae_1122 [rbsB].

[Genes]
  Hprae_0054: methyl-accepting chemotaxis sensory transducer [K03406]
  Hprae_0119: methyl-accepting chemotaxis sensory transducer with Cache sensor [K03406]
  Hprae_0177: methyl-accepting chemotaxis sensory transducer [K03406]
  Hprae_0231: methyl-accepting chemotaxis sensory transducer with Cache sensor [K03406]
  Hprae_0423: methyl-accepting chemotaxis sensory transducer [K03406]
  Hprae_0515: methyl-accepting chemotaxis sensory transducer with Cache sensor [K03406]
  Hprae_0632: methyl-accepting chemotaxis sensory transducer with Cache sensor [K03406]
  Hprae_1181: methyl-accepting chemotaxis sensory transducer [K03406]
  Hprae_1275: methyl-accepting chemotaxis sensory transducer [K03406]
  Hprae_1312: methyl-accepting chemotaxis sensory transducer [K03406]
  Hprae_1498: methyl-accepting chemotaxis sensory transducer with Cache sensor [K03406]
  Hprae_1542: methyl-accepting chemotaxis sensory transducer with Cache sensor [K03406]
  Hprae_1881: methyl-accepting chemotaxis sensory transducer [K03406]
  Hprae_1901: methyl-accepting chemotaxis sensory transducer with Cache sensor [K03406]
  Hprae_1908: methyl-accepting chemotaxis sensory transducer with Cache sensor [K03406]
  Hprae_2031: methyl-accepting chemotaxis sensory transducer with Cache sensor [K03406]
  Hprae_1122: periplasmic binding protein/LacI transcriptional regulator [K10439]
  Hprae_0535: CheA signal transduction histidine kinase [K03407; EC 2.7.13.3]
  Hprae_0536: CheW protein [K03408]
  Hprae_0229: response regulator receiver protein [K03413]
  Hprae_0539: response regulator receiver protein [K03413]
  Hprae_0537: CheC, inhibitor of MCP methylation [K03410]
  Hprae_0232: CheC domain protein [K03409]
  Hprae_1278: CheC domain protein [K03409]
  Hprae_1891: response regulator receiver modulated CheB methylesterase [K03412; EC 3.1.1.61, 3.5.1.44]
  Hprae_1882: response regulator receiver modulated CheW protein [K03415]
  Hprae_0538: CheD [K03411; EC 3.5.1.44]
  Hprae_1892: MCP methyltransferase, CheR-type [K00575; EC 2.1.1.80]
  Hprae_0544: flagellar motor switch protein FliG [K02410]
  Hprae_0557: flagellar motor switch protein FliM [K02416]
  Hprae_0558: CheC, inhibitor of MCP methylation / FliN fusion protein [K02417]
  Hprae_0554: MotA/TolQ/ExbB proton channel [K02556]
  Hprae_0555: OmpA/MotB domain protein [K02557]

This pathway is Bacterial chemotaxis - Halanaerobium praevalens.
KEGG pathway hpk02030
Class: Cellular Processes > Cell motility
